Spermidine biosynthesis in Niallia alba

Class: Amine and polyamine biosynthesis. Proteins placed by automatic annotation (unreviewed entries).

Sub-pathway: spermidine from putrescine
Step 1 of 1: spermidine synthase (EC 2.5.1.16). Genes: speE (HHU08_22720, A0A7Y0KCI9)
  S-adenosyl 3-(methylsulfanyl)propylamine + putrescine = S-methyl-5'-thioadenosine + spermidine + H(+) [RHEA:12721]
